# Coenzyme metabolism > iron-sulfur cluster assembly machinery > plastidial SUF system > assembly phase > SUF-BCD scaffold complex > component SUF-D

Organism: Marchantia polymorpha
Source: MapMan bin assignment (PLAZA 5.0)

Genes assigned to this bin (1):
- Mapoly0097s0089

Identifier: 7.11.1.1.1.3
Parent bin: Coenzyme metabolism > iron-sulfur cluster assembly machinery > plastidial SUF system > assembly phase > SUF-BCD scaffold complex
